Protein biosynthesis > ribosome biogenesis > rRNA biosynthesis > rRNA processing factor (APUM23)
Coffea canephora, MapMan bin assignment (PLAZA 5.0)

Identifier: 17.1.1.3
Parent bin: Protein biosynthesis > ribosome biogenesis > rRNA biosynthesis

Genes assigned to this bin (1):
- Cc04_g00670
